Organism: Mastacembelus armatus. Proteins placed by automatic annotation (unreviewed entries).

Sub-pathway: allantoate from (S)-allantoin
Step 1 of 1: allantoinase (EC 3.5.2.5). Genes: ENSMAMG00000009155.2 (A0A3Q3RYN2)
  (S)-allantoin + H2O = allantoate + H(+) [RHEA:17029]

Pathway: (S)-allantoin degradation (nitrogen metabolism) in Mastacembelus armatus.
